# Pentose and glucuronate interconversions - Pseudoduganella albidiflava
KEGG pathway mali00040
Organism: Pseudoduganella albidiflava (Prokaryotes > Bacteria > Betaproteobacteria > Pseudoduganella)
The steps and any description are KEGG's general ones. This genome's genes are matched to them by orthology.
Only part of this genome's gene assignments is listed here.
Class: Metabolism > Carbohydrate metabolism

Reactions
* Pectin => Pectate. Pectin + n H2O <=> n Methanol + Pectate (R02362, EC 3.1.1.11). Catalysed by pectinesterase: EYF70_02510.
* D-Glucose 1-phosphate => UDP-glucose. UTP + D-Glucose 1-phosphate <=> Diphosphate + UDP-glucose (R00289, EC 2.7.7.9). Catalysed by UTP--glucose-1-phosphate uridylyltransferase: galU (EYF70_10015).
* D-Altronate => 2-Dehydro-3-deoxy-D-gluconate. D-Altronate <=> 2-Dehydro-3-deoxy-D-gluconate + H2O (R01540, EC 4.2.1.7). Catalysed by altronate dehydratase large subunit: EYF70_16570.
* L-Xylulose <=> L-Lyxose (R01906, EC 5.3.1.-). Catalysed by L-rhamnose isomerase / sugar isomerase: rhaI (EYF70_22730).
* D-Xylonolactone <=> D-Xylonate. D-Xylonolactone + H2O <=> D-Xylonate (R02427, EC 3.1.1.110). Catalysed by xylono-1,5-lactonase: EYF70_20030.
* Pectate => 4-(4-Deoxy-alpha-D-gluc-4-enuronosyl)-D-galacturonate. Pectate <=> 4-(4-Deoxy-alpha-D-gluc-4-enuronosyl)-D-galacturonate + Pectate (R02361, EC 4.2.2.2). Catalysed by pectate lyase: EYF70_00350, EYF70_16920.
* D-Ribulose 1-phosphate <=> Glycerone phosphate + Glycolaldehyde (R12696, EC 4.1.2.17). Catalysed by L-fuculose-phosphate aldolase: EYF70_17265.
